Organism: Homo sapiens

Predicted complexes listed under this subunit:
ANGPTL8, [this subunit] [hu.MAP3]

Subunit: CHRDL2